Regulon: Tp2g26080 targets
Species: Thellungiella parvula
Database: PlantRegMap
Method: promoter scan with the factor's binding motif, no further support

Genes with the motif in their promoter (2381):
Tp6g06740, Tp7g13630, Tp3g19030, Tp1g07910, Tp4g11190, Tp3g00300, Tp1g14090, Tp7g34170, Tp6g27580, Tp5g24830, Tp6g36090, Tp7g01130, Tp7g24040, Tp2g25680, Tp4g18120, Tp7g34310, Tp5g08480, Tp4g28660, Tp5g08720, Tp6g26650, Tp7g21970, Tp3g33460, Tp6g34430, Tp7g22620, Tp7g22850,
Tp6g22910, Tp2g03890, Tp6g32680, Tp5g32010, Tp2g30380, Tp6g28440, Tp6g19130, Tp7g21380, Tp5g01390, Tp1g21640, Tp5g31820, Tp6g31110, Tp4g27850, Tp7g11880, Tp7g33600, Tp1g08190, Tp3g09970, Tp3g04880, Tp3g13750, Tp7g26950, Tp3g13430, Tp3g11590, Tp7g00600, Tp1g09520, Tp4g10330,
Tp3g08700, Tp5g10770, Tp3g33760, Tp4g00870, Tp5g31280, Tp3g10920, Tp5g28780, Tp6g25310, Tp7g19500, Tp1g02700, Tp4g00630, Tp6g03830, Tp7g24950, Tp7g30860, Tp5g19950, Tp5g06400, Tp2g27460, Tp3g23610, Tp3g10070, Tp6g24790, Tp7g04930, Tp1g16590, Tp7g12900, Tp7g00460, Tp7g00810,
Tp2g16020, Tp1g19030, Tp2g03830, Tp6g15670, Tp2g18680, Tp2g05690, Tp6g30430, Tp6g21000, Tp1g20470, Tp7g08050, Tp5g13390, Tp1g16040, Tp3g17980, Tp5g33640, Tp5g32260, Tp2g29320, Tp2g27000, Tp4g02780, Tp4g18610, Tp5g30490, Tp1g09120, Tp3g14220, Tp2g24440, Tp5g27940, Tp6g32920,
Tp3g11900, Tp6g33660, Tp4g00680, Tp1g22000, Tp1g40660, Tp1g00070, Tp1g26910, Tp2g23280, Tp5g31070, Tp7g36680, Tp6g39310, Tp3g32390, Tp3g17180, Tp3g07740, Tp2g13710, Tp6g10990, Tp7g16110, Tp2g02180, Tp3g12760, Tp1g11880, Tp7g30420, Tp1g08660, Tp7g23070, Tp7g00190, Tp2g29830,
Tp3g30410, Tp6g19070, Tp7g29180, Tp7g18750, Tp7g20430, Tp3g33990, Tp6g06830, Tp1g41040, Tp7g26060, Tp6g12630, Tp7g14420, Tp5g34590, Tp7g17730, Tp2g08060, Tp6g18090, Tp6g36350, Tp3g08690, Tp3g00120, Tp7g34350, Tp1g09840, Tp5g29700, Tp5g33340, Tp6g38590, Tp4g02000, Tp5g25630,
Tp4g20560, Tp4g22210, Tp5g28290, Tp1g32320, Tp7g29780, Tp6g08150, Tp3g01780, Tp6g25490, Tp1g04440, Tp4g27930, Tp1g39090, Tp5g01020, Tp1g40590, Tp6g38440, Tp3g30670, Tp7g21160, Tp5g16890, Tp3g02790, Tp6g36310, Tp6g13830, Tp3g29440, Tp1g23520, Tp3g26830, Tp6g18650, Tp1g21130,
Tp6g08810, Tp3g26900, Tp6g07690, Tp7g11130, Tp1g13770, Tp5g34410, Tp5g02890, Tp3g18270, Tp1g21190, Tp1g12640, Tp4g19440, Tp4g23800, Tp5g17250, Tp7g25400, Tp5g11450, Tp4g18620, Tp5g09720, Tp7g05920, Tp1g12990, Tp6g32220, Tp2g29470, Tp6g10790, Tp7g30000, Tp7g15810, Tp7g33100,
Tp3g07590, Tp7g00100, Tp7g18650, Tp1g38250, Tp3g07420, Tp1g21720, Tp7g33670, Tp5g24140, Tp4g27190, Tp5g24700, Tp4g10960, Tp6g07050, Tp6g15430, Tp7g33010, Tp4g05000, Tp1g16350, Tp4g24300, Tp6g39800, Tp3g07410, Tp4g05930, Tp3g09630, Tp5g27090, Tp1g29750, Tp7g33390, Tp5g36020,
Tp2g12650, Tp1g03520, Tp7g19580, Tp3g12390, Tp7g37030, Tp2g11210, Tp4g20140, Tp3g02950, Tp4g16360, Tp4g02550, Tp7g30060, Tp5g34900, Tp6g21350, Tp4g29660, Tp7g29860, Tp6g17130, Tp5g31510, Tp7g00590, Tp5g23160, Tp5g02020, Tp5g30050, Tp1g00600, Tp6g33180, Tp1g00530, Tp6g00690,
Tp2g03610, Tp7g21550, Tp7g11650, Tp4g04780, Tp6g07040, Tp4g12410, Tp5g34710, Tp2g10920, Tp3g18570, Tp6g21650, Tp2g02970, Tp4g12270, Tp5g34940, Tp6g39620, Tp3g15900, Tp4g29780, Tp3g32210, Tp5g25430, Tp2g18480, Tp5g30990, Tp6g31700, Tp2g07710, Tp5g32850, Tp4g15170, Tp5g30360,
Tp1g14100, Tp4g19840, Tp1g20400, Tp4g21130, Tp5g11110, Tp5g24060, Tp1g04120, Tp1g01980, Tp4g02980, Tp3g02710, Tp2g29970, Tp7g34680, Tp1g08240, Tp2g25100, Tp6g03130, Tp7g10960, Tp7g00730, Tp6g26520, Tp5g22910, Tp7g37450, Tp2g24160, Tp6g32710, Tp4g24350, Tp7g15840, Tp5g17360,
Tp1g27920, Tp3g09590, Tp1g26000, Tp7g20930, Tp2g23730, Tp7g16730, Tp4g05180, Tp6g23090, Tp1g03880, Tp4g20250, Tp2g19210, Tp2g21940, Tp4g04080, Tp6g34500, Tp7g33930, Tp1g23890, Tp5g13910, Tp6g37260, Tp7g25600, Tp1g09850, Tp1g18020, Tp5g26840, Tp6g27500, Tp4g12800, Tp2g03050,
Tp1g40680, Tp3g09730, Tp2g18170, Tp4g16330, Tp2g20040, Tp1g19640, Tp4g13440, Tp6g16020, Tp7g32220, Tp2g03430, Tp6g39710, Tp2g28520, Tp5g19250, Tp2g03500, Tp2g09480, Tp7g07190, Tp3g08750, Tp3g13080, Tp7g21980, Tp5g21210, Tp2g16450, Tp1g37550, Tp1g21180, Tp2g03540, Tp1g03570,
Tp6g01930, Tp3g08170, Tp6g23430, Tp7g32920, Tp1g00190, Tp7g18410, Tp5g31480, Tp3g20610, Tp6g27300, Tp1g11020, Tp6g27430, Tp4g29510, Tp6g18320, Tp4g01390, Tp5g29150, Tp1g08370, Tp6g33490, Tp2g08710, Tp6g12830, Tp4g14600, Tp2g27020, Tp7g16630, Tp7g37350, Tp7g17740, Tp1g19500,
Tp1g35550, Tp6g18380, Tp5g26920, Tp2g15280, Tp2g11260, Tp5g29380, Tp3g15600, Tp5g35540, Tp2g28830, Tp5g27980, Tp4g18950, Tp4g23140, Tp7g36040, Tp3g30680, Tp5g30870, Tp1g00690, Tp1g37180, Tp3g03320, Tp7g25970, Tp4g00560, Tp4g24820, Tp4g05960, Tp1g33420, Tp1g04380, Tp1g10800,
Tp7g21150, Tp3g10720, Tp3g23730, Tp2g03270, Tp7g21140, Tp6g07410, Tp3g08320, Tp3g07900, Tp3g13880, Tp5g12680, Tp7g25610, Tp7g17980, Tp3g02120, Tp3g09720, Tp5g16120, Tp5g09020, Tp2g22890, Tp6g08650, Tp5g23870, Tp5g01730, Tp3g00330, Tp6g24330, Tp5g23060, Tp3g17870, Tp2g26070,
Tp5g11070, Tp2g06990, Tp6g18740, Tp3g04300, Tp6g18940, Tp3g32990, Tp2g10810, Tp4g28970, Tp6g39750, Tp6g13020, Tp7g24330, Tp4g15120, Tp7g02450, Tp2g29760, Tp7g21350, Tp7g29560, Tp6g32960, Tp7g15970, Tp5g21700, Tp7g20410, Tp3g09930, Tp5g32490, Tp6g23130, Tp4g01380, Tp3g06950,
Tp4g10000, Tp1g24720, Tp1g01640, Tp7g24340, Tp7g13800, Tp7g35570, Tp1g14860, Tp4g00670, Tp6g28500, Tp6g00160, Tp6g21010, Tp4g22420, Tp3g04120, Tp1g37110, Tp4g00150, Tp6g36250, Tp6g16400, Tp3g10430, Tp6g35820, Tp5g32440, Tp2g04790, Tp1g06430, Tp3g29240, Tp6g37470, Tp1g09430,
Tp4g15710, Tp3g15640, Tp1g23420, Tp6g28710, Tp2g21260, Tp3g18380, Tp3g13680, Tp6g38800, Tp6g19400, Tp5g17100, Tp6g36940, Tp2g05470, Tp3g00890, Tp4g18410, Tp2g04470, Tp7g03750, Tp5g05590, Tp6g21280, Tp4g10950, Tp2g17940, Tp5g04090, Tp1g26980, Tp1g29480, Tp6g00110, Tp4g27940,
Tp6g19190, Tp6g35440, Tp3g24210, Tp3g19060, Tp7g20640, Tp6g22330, Tp1g00810, Tp6g03920, Tp3g06260, Tp3g12910, Tp6g15340, Tp3g19070, Tp4g18860, Tp4g23600, Tp5g08010, Tp7g22450, Tp7g33860, Tp6g13280, Tp7g28470, Tp5g00360, Tp4g11910, Tp4g10860, Tp4g19870, Tp6g18450, Tp1g36200,
Tp6g33010, Tp7g04500, Tp2g21430, Tp6g39190, Tp5g07210, Tp1g06650, Tp2g21690, Tp4g00450, Tp1g00670, Tp1g12670, Tp7g34790, Tp7g02150, Tp6g05630, Tp2g26670, Tp7g26750, Tp5g35440, Tp1g24860, Tp3g05990, Tp5g03890, Tp3g05110, Tp7g31910, Tp2g28130, Tp4g07370, Tp3g09760, Tp3g05550,
Tp4g01590, Tp5g33840, Tp7g28230, Tp1g02540, Tp3g08140, Tp5g24430, Tp4g10750, Tp3g14890, Tp3g18410, Tp6g18900, Tp6g21080, Tp5g06270, Tp2g29900, Tp1g33540, Tp7g31790, Tp3g00820, Tp6g24370, Tp6g01040, Tp1g05270, Tp3g19270, Tp4g01640, Tp1g18960, Tp1g25320, Tp1g32340, Tp1g14560,
Tp2g16490, Tp4g13800, Tp2g24770, Tp7g37570, Tp3g22410, Tp6g24820, Tp4g16730, Tp4g27090, Tp1g29650, Tp2g07610, Tp7g23040, Tp7g17550, Tp5g22270, Tp5g34220, Tp5g18280, Tp7g04300, Tp3g02420, Tp7g24750, Tp2g03670, Tp2g24030, Tp7g37460, Tp6g06760, Tp4g02510, Tp1g14330, Tp1g21500,
Tp6g19760, Tp4g28400, Tp1g09060, Tp1g17150, Tp6g01060, Tp7g17890, Tp1g06560, Tp1g08600, Tp3g01410, Tp3g32240, Tp6g11600, Tp6g00480, Tp5g34350, Tp7g06610, Tp6g16650, Tp5g04250, Tp3g07120, Tp4g18720, Tp2g20970, Tp6g21170, Tp3g19300, Tp1g28400, Tp7g07370, Tp1g29370, Tp3g12860,
Tp6g02000, Tp5g25090, Tp5g30430, Tp5g35010, Tp6g12750, Tp7g34520, Tp5g10360, Tp1g41650, Tp2g10450, Tp1g35450, Tp6g12030, Tp7g30340, Tp4g04430, Tp4g27820, Tp4g01610, Tp7g22730, Tp1g03310, Tp2g11360, Tp6g14780, Tp6g38180, Tp2g06950, Tp4g19750, Tp5g14080, Tp5g10020, Tp7g19210,
Tp4g19400, Tp5g30480, Tp7g30130, Tp6g39540, Tp1g26520, Tp6g22570, Tp6g14660, Tp6g34750, Tp2g15820, Tp5g00270, Tp2g04130, Tp2g22330, Tp4g11920, Tp6g34300, Tp1g24920, Tp2g09920, Tp7g29810, Tp7g00230, Tp6g35230, Tp4g30060, Tp6g09840, Tp2g03910, Tp2g24290, Tp7g36270, Tp7g20980,
Tp6g04510, Tp6g32080, Tp2g14950, Tp5g23940, Tp5g33010, Tp2g08530, Tp2g26430, Tp2g12300, Tp1g12070, Tp5g32130, Tp4g17870, Tp6g26150, Tp6g25230, Tp5g32730, Tp7g03210, Tp5g31710, Tp1g00510, Tp4g28800, Tp5g28800, Tp7g25410, Tp1g19790, Tp6g28750, Tp6g31010, Tp3g02720, Tp1g13710,
Tp4g18270, Tp2g28930, Tp4g15520, Tp5g29490, Tp3g13720, Tp5g08790, Tp4g13950, Tp5g12750, Tp2g08500, Tp5g14680, Tp1g06930, Tp1g15200, Tp2g03400, Tp3g28570, Tp5g06190, Tp2g09180, Tp5g29250, Tp2g13500, Tp3g04690, Tp4g12650, Tp6g37080, Tp6g21700, Tp6g03140, Tp7g32330, Tp6g38110,
Tp7g24940, Tp3g17820, Tp2g25140, Tp5g35510, Tp3g12700, Tp6g30040, Tp3g32900, Tp5g10640, Tp6g02760, Tp1g03750, Tp6g23270, Tp7g35430, Tp1g12380, Tp1g11640, Tp4g20430, Tp2g02170, Tp3g11720, Tp7g32780, Tp3g18250, Tp6g24570, Tp7g37250, Tp1g12160, Tp4g19820, Tp7g24020, Tp3g06000,
Tp6g07880, Tp1g08460, Tp3g00720, Tp4g27830, Tp2g08660, Tp5g33910, Tp3g30540, Tp5g30240, Tp3g04570, Tp6g37700, Tp5g28520, Tp5g08950, Tp5g28830, Tp3g32120, Tp1g35210, Tp4g21200, Tp2g20310, Tp1g11830, Tp7g35690, Tp2g14490, Tp4g22240, Tp6g03670, Tp1g04770, Tp5g02370, Tp7g12660,
Tp7g13790, Tp7g25850, Tp1g26180, Tp7g16080, Tp1g29550, Tp1g38370, Tp2g03160, Tp7g17290, Tp1g04720, Tp3g29670, Tp7g36020, Tp7g18330, Tp7g16590, Tp3g11200, Tp6g17920, Tp1g41430, Tp3g13910, Tp3g07010, Tp1g10560, Tp1g12110, Tp4g19270, Tp2g28370, Tp3g21200, Tp2g14330, Tp1g15160,
Tp5g33370, Tp6g26670, Tp2g09460, Tp6g30260, Tp4g09050, Tp6g19080, Tp2g01180, Tp3g27080, Tp7g24490, Tp7g35110, Tp6g06580, Tp6g27280, Tp6g14450, Tp3g21400, Tp4g18550, Tp5g13260, Tp5g12190, Tp1g29800, Tp3g32560, Tp5g21340, Tp3g15460, Tp5g19410, Tp2g11340, Tp4g17900, Tp1g35480,
Tp1g36990, Tp5g25480, Tp3g22150, Tp2g30350, Tp6g24590, Tp1g11300, Tp2g13350, Tp6g18270, Tp7g03740, Tp7g01750, Tp1g02810, Tp6g19850, Tp2g15810, Tp2g08270, Tp7g33580, Tp6g11440, Tp4g10870, Tp6g28900, Tp5g26440, Tp5g30210, Tp3g15850, Tp4g15850, Tp5g25050, Tp4g14020, Tp7g35540,
Tp6g02170, Tp6g40760, Tp5g00390, Tp3g06870, Tp7g32200, Tp5g10380, Tp2g21150, Tp1g32010, Tp4g01350, Tp7g32180, Tp1g06300, Tp3g00790, Tp7g07890, Tp3g05660, Tp1g07900, Tp6g40150, Tp6g18880, Tp5g04200, Tp5g07070, Tp1g03120, Tp7g25880, Tp6g10020, Tp2g04610, Tp2g18720, Tp3g06600,
Tp2g02740, Tp5g24300, Tp5g35820, Tp7g27220, Tp4g12640, Tp1g03250, Tp7g29630, Tp6g03980, Tp1g00040, Tp5g28790, Tp6g25480, Tp6g24210, Tp6g15820, Tp4g27760, Tp1g29900, Tp6g38300, Tp3g05280, Tp3g05600, Tp5g22830, Tp2g13920, Tp5g14700, Tp4g21830, Tp6g17530, Tp7g19730, Tp6g13140,
Tp2g04750, Tp7g17420, Tp5g06250, Tp1g23910, Tp4g11280, Tp3g26950, Tp6g30170, Tp6g40620, Tp1g03010, Tp1g27180, Tp7g30120, Tp3g22950, Tp1g13460, Tp2g11010, Tp5g16690, Tp2g10480, Tp5g04740, Tp2g14640, Tp1g03560, Tp5g02150, Tp6g20330, Tp3g14640, Tp5g27150, Tp2g21060, Tp4g00440,
Tp3g20780, Tp2g25850, Tp6g37810, Tp4g21110, Tp7g23920, Tp7g22960, Tp5g33720, Tp1g04140, Tp6g26810, Tp5g21030, Tp3g20120, Tp6g27550, Tp6g15960, Tp1g08730, Tp3g00780, Tp6g36300, Tp6g41170, Tp3g06010, Tp3g21010, Tp2g30760, Tp3g16550, Tp6g19710, Tp6g06650, Tp7g23650, Tp2g15600,
Tp6g39700, Tp4g05550, Tp7g37300, Tp2g17560, Tp1g19200, Tp5g05580, Tp4g26230, Tp7g23740, Tp5g23590, Tp3g27450, Tp1g03860, Tp2g07720, Tp6g03440, Tp2g13940, Tp3g14240, Tp2g07540, Tp4g26740, Tp3g12160, Tp6g34840, Tp3g28610, Tp4g02520, Tp5g30690, Tp5g31450, Tp2g01310, Tp5g10500,
Tp3g16790, Tp1g15470, Tp7g26280, Tp5g17220, Tp5g21120, Tp5g09110, Tp5g32630, Tp6g34630, Tp5g22410, Tp2g09290, Tp1g14950, Tp5g16280, Tp2g21680, Tp4g11290, Tp7g24790, Tp1g10280, Tp7g12200, Tp5g27770, Tp2g08940, Tp2g19360, Tp4g10680, Tp5g19380, Tp6g03810, Tp1g25380, Tp1g21410,
Tp6g30800, Tp6g23160, Tp2g02850, Tp1g38410, Tp2g23950, Tp2g07620, Tp2g27640, Tp6g04170, Tp5g34400, Tp7g12490, Tp4g21860, Tp1g01870, Tp5g04210, Tp4g26310, Tp4g22990, Tp7g27960, Tp6g35450, Tp2g08870, Tp6g14850, Tp2g09620, Tp2g09450, Tp7g23670, Tp7g04640, Tp5g25850, Tp4g19080,
Tp3g04700, Tp2g12600, Tp7g31160, Tp3g18540, Tp6g24810, Tp4g26370, Tp4g29930, Tp4g25250, Tp7g29920, Tp5g01250, Tp5g34120, Tp1g23740, Tp5g26170, Tp5g03880, Tp6g15500, Tp5g14320, Tp6g33040, Tp3g15510, Tp2g15950, Tp4g27750, Tp1g18380, Tp5g09500, Tp2g12870, Tp1g22170, Tp7g01200,
Tp6g34760, Tp1g36380, Tp7g30520, Tp4g03750, Tp2g27410, Tp2g17410, Tp6g35620, Tp4g05860, Tp6g00540, Tp3g24330, Tp1g04350, Tp1g02270, Tp3g23210, Tp2g30050, Tp2g11900, Tp6g22690, Tp4g14870, Tp6g27850, Tp3g30790, Tp1g34540, Tp2g23940, Tp2g18240, Tp2g21750, Tp3g13020, Tp6g28430,
Tp3g15650, Tp3g10580, Tp7g33110, Tp6g07500, Tp3g22130, Tp2g12500, Tp1g39900, Tp7g21630, Tp6g26190, Tp7g19020, Tp5g29260, Tp7g19700, Tp3g07110, Tp5g01210, Tp1g27760, Tp1g27670, Tp4g00690, Tp4g24740, Tp5g24130, Tp7g11290, Tp3g16560, Tp3g30720, Tp2g26320, Tp7g29590, Tp5g10140,
Tp6g19310, Tp6g30230, Tp6g18550, Tp3g15150, Tp2g15840, Tp4g15550, Tp5g24030, Tp3g20590, Tp6g32320, Tp2g05940, Tp1g39300, Tp1g34900, Tp5g01110, Tp4g28750, Tp4g23460, Tp5g22740, Tp7g21320, Tp5g24440, Tp1g15910, Tp7g32770, Tp2g21070, Tp1g28530, Tp1g41620, Tp3g04800, Tp1g27980,
Tp3g06310, Tp2g23560, Tp1g36760, Tp4g27000, Tp3g05810, Tp3g13900, Tp6g29920, Tp5g09480, Tp6g36150, Tp6g03880, Tp7g04430, Tp6g35020, Tp7g00450, Tp7g03970, Tp4g18670, Tp2g29690, Tp7g27940, Tp4g27030, Tp5g23170, Tp1g10850, Tp5g02110, Tp2g29090, Tp7g10140, Tp2g02860, Tp4g05010,
Tp6g33900, Tp2g17480, Tp3g02780, Tp1g25930, Tp6g26220, Tp3g31150, Tp3g21350, Tp6g18970, Tp4g10110, Tp6g34070, Tp1g16570, Tp7g01830, Tp5g29370, Tp2g13440, Tp2g25760, Tp4g12050, Tp3g33920, Tp6g08640, Tp4g04130, Tp3g10570, Tp6g39970, Tp4g02850, Tp1g15890, Tp5g00010, Tp4g20500,
Tp3g11940, Tp7g31510, Tp3g11530, Tp7g33050, Tp6g36190, Tp5g32500, Tp3g33820, Tp1g07560, Tp7g10480, Tp3g07950, Tp1g09310, Tp4g24950, Tp6g00230, Tp6g16630, Tp1g01760, Tp7g35730, Tp3g07140, Tp7g23310, Tp3g13150, Tp7g34390, Tp2g13520, Tp6g41160, Tp1g09540, Tp4g04460, Tp4g05810,
Tp5g35920, Tp1g04240, Tp4g26290, Tp2g08420, Tp4g28010, Tp3g14440, Tp7g21040, Tp5g03940, Tp7g16830, Tp3g01180, Tp6g36850, Tp6g18410, Tp1g23580, Tp7g31640, Tp6g01940, Tp1g20350, Tp7g28270, Tp6g34730, Tp4g13650, Tp4g22120, Tp1g17680, Tp3g04540, Tp5g01850, Tp3g16620, Tp2g17660,
Tp1g01580, Tp7g12340, Tp2g11660, Tp7g37200, Tp3g11550, Tp7g20050, Tp1g15410, Tp3g26880, Tp2g19820, Tp6g24920, Tp4g29180, Tp7g21730, Tp1g22550, Tp3g17860, Tp3g03200, Tp1g41180, Tp3g16360, Tp7g19670, Tp6g05390, Tp1g33180, Tp5g06970, Tp5g18650, Tp6g35460, Tp6g36100, Tp5g00550,
Tp4g25210, Tp3g05390, Tp1g17530, Tp1g36030, Tp7g04020, Tp3g30600, Tp5g17020, Tp7g26610, Tp5g07080, Tp5g33200, Tp7g04390, Tp4g22830, Tp7g00630, Tp5g05130, Tp5g30510, Tp1g41500, Tp5g35760, Tp3g01800, Tp7g01020, Tp1g38640, Tp3g31520, Tp2g27140, Tp7g03280, Tp6g39050, Tp4g11340,
Tp7g29390, Tp6g38500, Tp3g07690, Tp1g06900, Tp2g00010, Tp3g31620, Tp2g25430, Tp3g20840, Tp1g22080, Tp2g24310, Tp6g19050, Tp1g35580, Tp7g23940, Tp5g02530, Tp7g18040, Tp6g30770, Tp4g27810, Tp5g24470, Tp3g04000, Tp7g23190, Tp6g06990, Tp4g24460, Tp7g34850, Tp6g00850, Tp2g03510,
Tp5g06340, Tp2g17990, Tp2g08740, Tp4g19950, Tp1g16290, Tp5g35460, Tp2g23930, Tp6g35940, Tp1g34400, Tp1g13670, Tp5g35610, Tp4g26410, Tp6g26200, Tp6g09240, Tp7g24960, Tp7g02760, Tp7g16790, Tp1g39560, Tp6g17800, Tp4g16220, Tp5g35530, Tp4g17590, Tp1g09890, Tp7g22210, Tp4g26670,
Tp2g20250, Tp5g10670, Tp2g03900, Tp2g12110, Tp3g17760, Tp6g20810, Tp1g02420, Tp5g23840, Tp1g17420, Tp1g18580, Tp7g27710, Tp2g25910, Tp2g18250, Tp4g27270, Tp6g04230, Tp4g18600, Tp6g04140, Tp1g01250, Tp7g26030, Tp3g09800, Tp6g01990, Tp3g15080, Tp3g32410, Tp5g25460, Tp7g18790,
Tp6g07130, Tp7g03810, Tp7g01740, Tp6g23190, Tp1g38270, Tp3g02080, Tp3g03430, Tp6g06190, Tp7g25660, Tp1g20690, Tp7g37190, Tp2g13200, Tp7g23530, Tp7g12850, Tp4g00880, Tp6g39810, Tp7g25740, Tp1g19820, Tp2g00900, Tp2g22180, Tp7g15550, Tp4g21270, Tp5g12260, Tp2g13530, Tp2g09220,
Tp6g05580, Tp3g02130, Tp6g19990, Tp6g25660, Tp5g22240, Tp7g19550, Tp1g08650, Tp1g28210, Tp1g13310, Tp5g14670, Tp5g24560, Tp1g40400, Tp5g26350, Tp3g03730, Tp5g14910, Tp6g12990, Tp2g26610, Tp1g38520, Tp3g30870, Tp7g31520, Tp5g02290, Tp6g16150, Tp5g35070, Tp1g13260, Tp7g15320,
Tp6g38200, Tp6g41050, Tp4g15320, Tp6g20410, Tp6g15040, Tp3g00360, Tp7g33940, Tp2g19410, Tp4g15440, Tp6g19560, Tp1g26990, Tp4g17570, Tp5g14430, Tp1g23660, Tp1g02920, Tp6g15690, Tp6g22380, Tp7g00170, Tp6g20160, Tp1g14080, Tp6g13740, Tp7g37510, Tp7g16150, Tp5g20140, Tp7g31630,
Tp4g15050, Tp3g33200, Tp4g27900, Tp7g29700, Tp7g22220, Tp2g15920, Tp2g20430, Tp2g04710, Tp3g31770, Tp7g32010, Tp4g27700, Tp1g18670, Tp4g17000, Tp6g38100, Tp6g27820, Tp1g14580, Tp2g09140, Tp2g17200, Tp5g03950, Tp5g30940, Tp2g22640, Tp7g22490, Tp5g30260, Tp3g09480, Tp1g29110,
Tp4g18940, Tp3g28220, Tp1g10010, Tp6g08780, Tp3g03880, Tp2g29560, Tp1g01620, Tp6g23570, Tp6g10350, Tp1g18910, Tp5g05970, Tp5g29190, Tp6g35710, Tp7g00240, Tp5g19590, Tp6g00240, Tp7g15420, Tp1g22850, Tp5g26660, Tp6g01390, Tp4g20690, Tp2g25350, Tp7g30760, Tp5g34510, Tp6g08030,
Tp2g26760, Tp5g03020, Tp5g12040, Tp1g24540, Tp4g25580, Tp3g07020, Tp7g11520, Tp7g22240, Tp6g14370, Tp5g00330, Tp7g24870, Tp7g15790, Tp2g18320, Tp1g16820, Tp3g04790, Tp1g14500, Tp3g31090, Tp2g00550, Tp6g31630, Tp1g25790, Tp5g11560, Tp5g12210, Tp1g00420, Tp3g09960, Tp6g35130,
Tp6g16350, Tp6g14670, Tp5g26960, Tp6g23200, Tp1g34160, Tp3g09790, Tp6g27620, Tp3g01930, Tp7g16620, Tp5g08880, Tp2g27390, Tp2g14240, Tp5g21810, Tp5g02780, Tp2g01820, Tp4g05430, Tp1g29610, Tp5g30980, Tp6g16440, Tp6g00520, Tp6g09370, Tp4g16680, Tp1g21920, Tp5g22510, Tp4g22470,
Tp7g16560, Tp4g11670, Tp6g22000, Tp7g21030, Tp2g30770, Tp3g09130, Tp7g36720, Tp2g08630, Tp2g08380, Tp3g03340, Tp4g15910, Tp5g28850, Tp5g07010, Tp6g31040, Tp2g03520, Tp7g32470, Tp6g14540, Tp6g17930, Tp2g23150, Tp7g01530, Tp1g13300, Tp4g06290, Tp1g14750, Tp6g06100, Tp5g03780,
Tp2g17050, Tp1g28720, Tp7g25380, Tp7g36200, Tp4g04680, Tp2g29030, Tp1g34610, Tp2g24000, Tp3g23980, Tp6g13640, Tp6g22700, Tp5g29970, Tp1g14530, Tp4g10590, Tp6g00390, Tp1g22680, Tp6g34140, Tp6g35260, Tp7g31240, Tp5g32740, Tp3g09440, Tp7g33570, Tp2g02390, Tp2g21170, Tp6g27290,
Tp1g39890, Tp6g27780, Tp7g09150, Tp4g20730, Tp2g14080, Tp5g06660, Tp3g10760, Tp1g02080, Tp5g30650, Tp7g25520, Tp6g32170, Tp6g36080, Tp3g33250, Tp7g24180, Tp3g19050, Tp4g16940, Tp3g13540, Tp3g30630, Tp1g09100, Tp5g35690, Tp7g18600, Tp1g07930, Tp4g02410, Tp3g18820, Tp7g13020,
Tp6g12320, Tp3g33580, Tp6g07730, Tp6g37930, Tp4g13600, Tp3g12360, Tp6g39660, Tp6g25510, Tp6g11650, Tp3g18240, Tp1g38120, Tp7g14850, Tp7g32880, Tp1g19000, Tp6g32740, Tp1g35720, Tp5g29630, Tp1g20160, Tp3g30950, Tp1g12020, Tp3g30640, Tp7g18280, Tp3g06200, Tp4g10920, Tp2g16030,
Tp7g37390, Tp5g16750, Tp6g25740, Tp1g16150, Tp7g33550, Tp2g11870, Tp6g03250, Tp5g26830, Tp5g02950, Tp1g39930, Tp6g40020, Tp1g40520, Tp1g22880, Tp3g06300, Tp3g13860, Tp6g24300, Tp1g25710, Tp4g15510, Tp6g16620, Tp7g15670, Tp4g05330, Tp7g06540, Tp7g17900, Tp6g40870, Tp3g21760,
Tp2g08560, Tp3g14970, Tp6g22840, Tp4g14590, Tp7g21100, Tp2g30640, Tp7g13830, Tp2g19010, Tp2g30600, Tp1g03980, Tp7g36790, Tp7g24200, Tp7g34400, Tp2g19790, Tp7g25870, Tp7g31250, Tp4g09380, Tp6g01620, Tp3g00100, Tp1g39050, Tp3g27540, Tp3g02300, Tp5g04080, Tp7g30370, Tp2g20150,
Tp6g11850, Tp5g10410, Tp2g24350, Tp1g39920, Tp5g35030, Tp6g23260, Tp2g18700, Tp6g38850, Tp4g01410, Tp6g35170, Tp6g04100, Tp5g02580, Tp1g04790, Tp1g24690, Tp5g07400, Tp1g06770, Tp3g02100, Tp1g16910, Tp4g11410, Tp7g24510, Tp3g22550, Tp3g04410, Tp2g18690, Tp5g35780, Tp5g31780,
Tp2g13420, Tp3g21180, Tp5g14150, Tp4g23220, Tp3g00840, Tp3g03330, Tp1g28170, Tp6g16260, Tp2g18520, Tp5g25180, Tp7g12700, Tp2g28280, Tp2g27920, Tp6g24650, Tp7g13890, Tp3g20800, Tp7g34290, Tp2g06650, Tp7g31180, Tp4g15280, Tp6g41200, Tp6g26760, Tp2g07010, Tp1g36630, Tp2g04820,
Tp4g13710, Tp1g23280, Tp5g19120, Tp1g03960, Tp3g14730, Tp6g37310, Tp5g35830, Tp1g19460, Tp2g17440, Tp1g18290, Tp4g27210, Tp5g03900, Tp4g21230, Tp2g29180, Tp4g27630, Tp7g25650, Tp2g01930, Tp4g04360, Tp1g21830, Tp2g09510, Tp3g01920, Tp2g04900, Tp7g37070, Tp7g10540, Tp6g20840,
Tp1g40890, Tp6g38920, Tp3g00580, Tp6g23350, Tp3g29340, Tp2g03490, Tp3g15390, Tp1g03710, Tp6g15910, Tp5g33620, Tp1g23500, Tp4g13840, Tp6g30620, Tp3g07480, Tp1g38050, Tp4g04690, Tp2g28290, Tp3g29990, Tp4g08240, Tp4g00890, Tp5g09650, Tp3g31210, Tp3g15340, Tp5g24800, Tp7g12060,
Tp2g19200, Tp1g21770, Tp3g13460, Tp7g28810, Tp2g29410, Tp4g02900, Tp3g11250, Tp1g07780, Tp2g03590, Tp6g22890, Tp5g08840, Tp2g07170, Tp4g10640, Tp3g12370, Tp6g00740, Tp4g23450, Tp3g01960, Tp7g18010, Tp5g34260, Tp1g11840, Tp1g25410, Tp6g19500, Tp4g21620, Tp5g33940, Tp5g35300,
Tp3g18500, Tp5g01130, Tp6g35140, Tp2g24630, Tp1g01650, Tp4g15620, Tp7g33730, Tp4g10820, Tp4g24630, Tp4g12580, Tp5g28090, Tp1g19190, Tp7g27920, Tp3g32320, Tp5g32980, Tp1g03810, Tp5g04380, Tp3g33390, Tp3g17880, Tp2g27280, Tp5g14330, Tp5g23640, Tp2g28270, Tp2g02650, Tp3g24670,
Tp2g05670, Tp2g21040, Tp4g03800, Tp2g04680, Tp6g22660, Tp3g23190, Tp5g31530, Tp2g08030, Tp1g27620, Tp5g08640, Tp3g08760, Tp5g08690, Tp3g11740, Tp6g26530, Tp2g02770, Tp2g20720, Tp6g12640, Tp4g24130, Tp1g26240, Tp4g12660, Tp3g11220, Tp6g13340, Tp5g24920, Tp2g27120, Tp6g28730,
Tp5g04170, Tp2g03780, Tp3g09660, Tp3g04040, Tp5g23000, Tp7g30820, Tp5g10890, Tp5g31160, Tp3g28530, Tp6g16000, Tp4g21600, Tp4g28570, Tp6g36260, Tp2g18300, Tp6g00500, Tp2g17000, Tp7g11240, Tp5g30860, Tp1g37790, Tp3g10420, Tp1g21740, Tp6g41090, Tp6g01560, Tp1g33980, Tp4g28090,
Tp6g33560, Tp5g35110, Tp2g15670, Tp1g37860, Tp5g28920, Tp7g25350, Tp3g17800, Tp2g23650, Tp2g23230, Tp2g25960, Tp7g36640, Tp4g17130, Tp2g29780, Tp3g32380, Tp2g10060, Tp1g16960, Tp6g03480, Tp7g20840, Tp2g10890, Tp1g07200, Tp4g21650, Tp1g12930, Tp1g24990, Tp4g13140, Tp6g20490,
Tp2g22900, Tp1g09640, Tp5g06280, Tp6g25990, Tp7g34610, Tp6g01160, Tp3g23540, Tp1g07740, Tp6g31290, Tp6g25780, Tp2g10760, Tp2g02920, Tp1g13450, Tp4g22760, Tp3g10080, Tp2g23080, Tp4g15200, Tp1g22180, Tp7g16800, Tp6g36160, Tp6g00600, Tp4g16720, Tp1g16630, Tp1g16650, Tp5g26510,
Tp1g05990, Tp7g30410, Tp7g16060, Tp7g35450, Tp3g20760, Tp1g16580, Tp6g39350, Tp7g13220, Tp1g12550, Tp5g00580, Tp3g02280, Tp5g22650, Tp2g10500, Tp6g00610, Tp4g28410, Tp1g36740, Tp6g27220, Tp2g09000, Tp3g33370, Tp1g18460, Tp5g10310, Tp7g32720, Tp2g14270, Tp2g24830, Tp6g31610,
Tp1g24250, Tp5g32580, Tp3g05090, Tp2g11880, Tp4g22980, Tp3g09650, Tp4g29860, Tp7g04720, Tp2g12480, Tp2g30630, Tp6g33300, Tp3g02760, Tp6g00410, Tp5g19910, Tp5g33920, Tp3g14690, Tp1g00630, Tp3g08740, Tp3g17750, Tp2g27660, Tp5g34910, Tp4g20940, Tp7g28690, Tp4g29640, Tp1g12330,
Tp4g14690, Tp3g22120, Tp7g27020, Tp1g23410, Tp7g22530, Tp6g19600, Tp2g07360, Tp6g24770, Tp4g28200, Tp1g04700, Tp1g06630, Tp3g17580, Tp7g36870, Tp5g26670, Tp6g25860, Tp7g15950, Tp1g04370, Tp3g05330, Tp7g23540, Tp3g30180, Tp2g28360, Tp5g03320, Tp3g33410, Tp3g09470, Tp4g18800,
Tp4g11330, Tp6g25620, Tp6g19330, Tp4g15240, Tp2g29040, Tp6g25670, Tp2g29190, Tp1g39640, Tp2g29380, Tp1g03870, Tp4g01860, Tp7g21560, Tp7g27320, Tp5g33470, Tp7g05800, Tp5g22440, Tp5g07800, Tp6g22060, Tp7g25320, Tp3g24440, Tp1g27340, Tp3g04770, Tp3g14140, Tp1g36040, Tp1g08140,
Tp1g06030, Tp1g24710, Tp7g12820, Tp5g30540, Tp7g12720, Tp2g10510, Tp1g09340, Tp3g19380, Tp4g24590, Tp7g06630, Tp7g33680, Tp5g05660, Tp6g05570, Tp1g41520, Tp1g27150, Tp6g03680, Tp1g24160, Tp6g04940, Tp4g25200, Tp1g14980, Tp6g39630, Tp1g23610, Tp5g32000, Tp6g33290, Tp6g07370,
Tp6g02510, Tp3g00900, Tp1g07820, Tp2g19720, Tp1g02640, Tp3g11380, Tp2g14010, Tp1g26200, Tp3g01290, Tp3g33640, Tp4g10650, Tp2g04540, Tp6g22600, Tp7g30360, Tp4g23210, Tp2g00110, Tp6g03170, Tp1g03410, Tp1g05550, Tp2g21730, Tp1g00160, Tp2g01510, Tp7g27090, Tp4g19790, Tp4g01500,
Tp5g05410, Tp1g15030, Tp3g19660, Tp3g04930, Tp1g14940, Tp7g31610, Tp4g27970, Tp3g02160, Tp7g36210, Tp1g23560, Tp6g17520, Tp6g17010, Tp7g28910, Tp5g16180, Tp5g13190, Tp2g23890, Tp3g09580, Tp5g00900, Tp1g27800, Tp1g35430, Tp5g08550, Tp6g37280, Tp5g09920, Tp3g15960, Tp7g24610,
Tp6g38610, Tp4g19580, Tp6g39650, Tp1g19680, Tp5g33710, Tp6g19720, Tp1g28930, Tp5g10490, Tp1g41000, Tp1g23780, Tp2g24040, Tp7g35390, Tp1g12950, Tp1g33230, Tp4g23060, Tp2g09280, Tp7g14540, Tp1g04830, Tp7g32110, Tp6g09600, Tp3g24290, Tp5g26850, Tp7g18190, Tp6g20370, Tp7g06790,
Tp3g29350, Tp2g06210, Tp1g17920, Tp6g38240, Tp4g14060, Tp5g23580, Tp1g08180, Tp7g37040, Tp3g23330, Tp6g21750, Tp5g05790, Tp2g16520, Tp7g01230, Tp6g06070, Tp7g25020, Tp2g28420, Tp6g40440, Tp3g17930, Tp6g20040, Tp1g19180, Tp6g31060, Tp1g40190, Tp1g18760, Tp7g21080, Tp1g04310,
Tp4g13390, Tp2g08980, Tp4g23150, Tp7g10990, Tp7g17430, Tp5g22250, Tp6g34870, Tp1g03380, Tp2g10660, Tp6g03350, Tp6g20000, Tp4g23320, Tp1g07010, Tp6g38580, Tp3g29920, Tp2g30060, Tp6g25140, Tp2g04870, Tp1g05410, Tp6g22750, Tp2g23790, Tp2g17120, Tp6g33990, Tp5g25330, Tp4g26350,
Tp7g11890, Tp1g06960, Tp2g21850, Tp6g36750, Tp5g29390, Tp2g25780, Tp7g18070, Tp2g28590, Tp6g26660, Tp7g36530, Tp4g19380, Tp4g14120, Tp6g31940, Tp6g12210, Tp4g04010, Tp4g25530, Tp6g30600, Tp2g15960, Tp6g40260, Tp3g15380, Tp7g29990, Tp2g15230, Tp6g30340, Tp6g40810, Tp5g09510,
Tp4g21610, Tp6g37250, Tp2g23580, Tp2g12450, Tp1g12870, Tp3g21920, Tp7g35580, Tp2g06560, Tp5g30550, Tp2g00930, Tp6g25410, Tp1g20410, Tp5g33670, Tp3g30460, Tp7g12030, Tp6g07300, Tp1g08080, Tp3g04530, Tp6g00810, Tp1g07340, Tp6g37770, Tp6g32730, Tp1g19660, Tp4g20440, Tp5g32870,
Tp2g12090, Tp2g19680, Tp4g14700, Tp6g28940, Tp2g15680, Tp5g23240, Tp6g32140, Tp6g30560, Tp3g10280, Tp6g00620, Tp3g11540, Tp5g01700, Tp1g29250, Tp5g16060, Tp1g28070, Tp3g19520, Tp6g20030, Tp5g21910, Tp4g14670, Tp6g37640, Tp2g22310, Tp6g22900, Tp6g02420, Tp1g41290, Tp1g38700,
Tp3g07130, Tp5g20190, Tp4g23890, Tp1g40290, Tp6g28190, Tp4g04070, Tp1g17980, Tp7g21670, Tp5g12410, Tp7g29400, Tp2g27650, Tp1g05980, Tp4g14460, Tp5g24370, Tp1g01890, Tp5g20840, Tp4g10410, Tp5g12070, Tp6g27920, Tp3g15940, Tp2g30280, Tp2g25880, Tp7g14310, Tp1g19320, Tp5g30170,
Tp5g02420, Tp5g27990, Tp1g11440, Tp5g03520, Tp7g34830, Tp1g13150, Tp2g29700, Tp1g24760, Tp5g31460, Tp6g40570, Tp6g34910, Tp2g26810, Tp2g01870, Tp1g06680, Tp3g19710, Tp4g06990, Tp4g11700, Tp6g33790, Tp1g13200, Tp6g31130, Tp2g26020, Tp1g01880, Tp1g25570, Tp2g18850, Tp7g29220,
Tp1g08290, Tp1g07540, Tp5g25110, Tp5g07790, Tp2g05910, Tp2g27300, Tp1g37160, Tp1g19020, Tp3g22380, Tp3g19980, Tp7g14550, Tp4g29100, Tp2g07220, Tp6g24100, Tp3g12330, Tp2g27070, Tp1g10370, Tp2g28400, Tp3g17570, Tp6g16880, Tp7g20390, Tp6g01680, Tp5g25610, Tp6g37590, Tp2g29870,
Tp6g28330, Tp3g02090, Tp6g25390, Tp7g34110, Tp5g17210, Tp6g40890, Tp4g25640, Tp3g06110, Tp3g17320, Tp3g33870, Tp1g03950, Tp6g14740, Tp6g01430, Tp5g09370, Tp5g27280, Tp3g12260, Tp1g06750, Tp3g16480, Tp6g02670, Tp2g29490, Tp7g06340, Tp2g24430, Tp3g19180, Tp1g11050, Tp6g39400,
Tp5g33630, Tp3g15010, Tp2g15220, Tp6g34310, Tp4g29140, Tp1g37130, Tp7g36080, Tp2g17020, Tp2g00790, Tp7g24970, Tp1g41190, Tp5g23970, Tp4g09230, Tp3g18800, Tp7g18940, Tp1g34340, Tp5g08370, Tp5g07420, Tp1g10640, Tp1g21620, Tp5g05900, Tp5g26780, Tp1g19760, Tp1g04610, Tp7g26880,
Tp4g19600, Tp5g05050, Tp1g22800, Tp1g37040, Tp2g26540, Tp1g30260
